Nucleotide salvage pathway in Kluyvera intermedia FOSA7093
Subsystem of AGORA2 Kluyvera intermedia FOSA7093, a genome-scale metabolic model of Kluyvera intermedia FOSA7093, version 2.01. It holds 4 reactions and 4 genes.
Reactions are grouped by the subsystem they have in other AGORA2 strains.

1. Adenine Phosphoribosyltransferase, EC 2.4.2.7, 2.4.2.8
   Adenine + 5-Phospho-alpha-D-ribose 1-diphosphate -> AMP + Diphosphate  (cytoplasm)
   Genes: AB182_RS19515
   Rhea 16612; KEGG R00190; MetaNetX MNXR95482

2. Guanine Phosphoribosyltransferase, EC 2.4.2.22, 2.4.2.7, 2.4.2.8
   Guanine + 5-Phospho-alpha-D-ribose 1-diphosphate -> GMP + Diphosphate  (cytoplasm)
   Genes: AB182_RS21070 or AB182_RS20455
   Rhea 25427; KEGG R01229; MetaNetX MNXR100409

3. Hypoxanthine Phosphoribosyltransferase (Hypoxanthine), EC 2.4.2.8
   Hypoxanthine + 5-Phospho-alpha-D-ribose 1-diphosphate -> IMP + Diphosphate  (cytoplasm)
   Genes: AB182_RS21070
   Rhea 17976; KEGG R01132; MetaNetX MNXR100752

4. uracil phosphoribosyltransferase, EC 2.4.2.9
   5-Phospho-alpha-D-ribose 1-diphosphate + uracil -> Diphosphate + UMP  (cytoplasm)
   Genes: AB182_RS06065 and unknown gene
   KEGG R00966; MetaNetX MNXR105142

Genes: AB182_RS19515, AB182_RS21070, AB182_RS20455, AB182_RS06065